# Cytoskeleton organisation > microfilament network

Organism: Dioscorea dumetorum
Source: MapMan bin assignment (PLAZA 5.0)

Cytoskeleton organisation > microfilament network > actin filament protein (20):
- DDU550G0253
- DDU273G0182
- DDU161G0001
- DDU059G0011
- DDU205G0019
- DDU739G0007
- DDU556G0723
- DDU815G0037
- DDU743G0070
- DDU440G0045
- DDU739G0624
- DDU137G0013
- DDU879G0063
- DDU550G0853
- DDU469G0110
- DDU782G0003
- DDU550G0169
- DDU889G0037
- DDU256G0738
- DDU445G0072

Cytoskeleton organisation > microfilament network > actin polymerisation (83):
DDU049G0458, DDU068G0009, DDU068G0022, DDU102G0163, DDU102G0233, DDU135G0013, DDU151G0008, DDU172G0014, DDU180G0013, DDU231G0004, DDU233G0013, DDU256G0689, DDU272G0442, DDU273G0026, DDU274G0372, DDU314G0034, DDU323G0019, DDU327G0001, DDU330G0002, DDU333G0009, DDU345G0030, DDU386G0010, DDU407G0264, DDU407G0619, DDU413G0021,
DDU421G0109, DDU430G0012, DDU465G0011, DDU470G0015, DDU475G0008, DDU477G0326, DDU500G0409, DDU501G0001, DDU506G0043, DDU506G0107, DDU506G0210, DDU512G0400, DDU518G0047, DDU521G0050, DDU521G0100, DDU550G0189, DDU550G0436, DDU550G0486, DDU551G0004, DDU556G0514, DDU556G0925, DDU556G1052, DDU565G0263, DDU600G0007, DDU606G0016,
DDU613G0186, DDU613G0467, DDU613G0689, DDU653G0015, DDU687G0016, DDU688G0008, DDU689G0304, DDU689G0363, DDU693G0164, DDU725G0015, DDU731G0002, DDU731G0010, DDU739G0159, DDU739G0268, DDU742G0013, DDU743G0128, DDU753G0025, DDU794G0008, DDU801G0129, DDU815G0006, DDU822G0021, DDU823G0015, DDU858G0010, DDU866G0024, DDU867G0005,
DDU879G0091, DDU879G0368, DDU879G0422, DDU890G0018, DDU914G0152, DDU914G0191, DDU914G0236, DDU917G0003

Cytoskeleton organisation > microfilament network > actin organisation (8):
- DDU032G0003
- DDU256G0036
- DDU290G0005
- DDU445G0159
- DDU524G0157
- DDU694G0016
- DDU739G0026
- DDU801G0472

Cytoskeleton organisation > microfilament network > myosin microfilament-based motor protein activities (24):
DDU185G0008 DDU430G0049 DDU888G0017 DDU314G0030 DDU366G0008 DDU874G0003 DDU597G0004 DDU550G0217 DDU002G0295 DDU914G0096 DDU693G0182 DDU672G0017 DDU407G0071 DDU477G0302 DDU362G0011 DDU871G0001 DDU407G0196 DDU674G0005 DDU330G0003 DDU049G0549 DDU775G0318 DDU256G0220 DDU500G0043 DDU274G0295

Cytoskeleton organisation > microfilament network > actin-membrane compartment interaction (7):
- DDU059G0039
- DDU059G0065
- DDU256G0144
- DDU256G0559
- DDU509G0146
- DDU610G0004
- DDU898G0012

Identifier: 20.2
Parent bin: Cytoskeleton organisation
Child terms with annotated genes: Cytoskeleton organisation > microfilament network > actin filament protein (20); Cytoskeleton organisation > microfilament network > actin polymerisation (83); Cytoskeleton organisation > microfilament network > actin organisation (8); Cytoskeleton organisation > microfilament network > myosin microfilament-based motor protein activities (24); Cytoskeleton organisation > microfilament network > actin-membrane compartment interaction (7)
